Organism: Streptomyces scabichelini. Proteins placed by automatic annotation (unreviewed entries).

Sub-pathway: 2-amino-4-hydroxy-6-hydroxymethyl-7,8-dihydropteridine diphosphate from 7,8-dihydroneopterin triphosphate
Step 3 of 4: dihydroneopterin aldolase (EC 4.1.2.25). Genes: folB (G5C60_22255, A0A6G4V864)
  7,8-dihydroneopterin = 6-hydroxymethyl-7,8-dihydropterin + glycolaldehyde [RHEA:10540]
Step 4 of 4: 2-amino-4-hydroxy-6-hydroxymethyldihydropteridine diphosphokinase (EC 2.7.6.3). Genes: folK (G5C60_22260, A0A6G4V8T0)
  6-hydroxymethyl-7,8-dihydropterin + ATP = (7,8-dihydropterin-6-yl)methyl diphosphate + AMP + H(+) [RHEA:11412]

Sub-pathway: 7,8-dihydrofolate from 2-amino-4-hydroxy-6-hydroxymethyl-7,8-dihydropteridine diphosphate and 4-aminobenzoate
Step 1 of 2: dihydropteroate synthase (EC 2.5.1.15). Genes: folP (G5C60_22245, A0A6G4V8U2)
  (7,8-dihydropterin-6-yl)methyl diphosphate + 4-aminobenzoate = 7,8-dihydropteroate + diphosphate [RHEA:19949]

Not placed at a step:
Other members. Genes: folP (G5C60_13190, A0A6G4V3E7)

Pathway: tetrahydrofolate biosynthesis (cofactor biosynthesis) in Streptomyces scabichelini.
